MapMan bin: Solute transport > carrier-mediated transport > DMT superfamily > solute transporter (NIPA)
Species: Oryza alta
Database: MapMan bin assignment (PLAZA 5.0)
Identifier: 24.2.1.4
Parent bin: Solute transport > carrier-mediated transport > DMT superfamily

Genes assigned to this bin (23):
- GWHGAZTO004645
- GWHGAZTO006211
- GWHGAZTO006290
- GWHGAZTO010836
- GWHGAZTO018544
- GWHGAZTO018696
- GWHGAZTO029120
- GWHGAZTO032290
- GWHGAZTO034933
- GWHGAZTO034986
- GWHGAZTO035685
- GWHGAZTO057015
- GWHGAZTO058536
- GWHGAZTO058629
- GWHGAZTO062946
- GWHGAZTO070135
- GWHGAZTO070304
- GWHGAZTO073356
- GWHGAZTO078790
- GWHGAZTO083845
- GWHGAZTO083900
- GWHGAZTO084620
- GWHGAZTO089264
